Peptidyl-diphthamide biosynthesis in Rostratula benghalensis

Class: Protein modification. Proteins placed by automatic annotation (unreviewed entries).

Member: diphthine--ammonia ligase (EC 6.3.1.14). Genes: Dph6 (ROSBEN_R08860, A0A7L0CLV6)
  diphthine-[translation elongation factor 2] + NH4(+) + ATP = diphthamide-[translation elongation factor 2] + AMP + diphosphate + H(+) [RHEA:19753]
Member: 2-(3-amino-3-carboxypropyl)histidine synthase (EC 2.5.1.108). Genes: Dph1 (ROSBEN_R10593, A0A7L0D702)
  L-histidyl-[translation elongation factor 2] + S-adenosyl-L-methionine = 2-[(3S)-amino-3-carboxypropyl]-L-histidyl-[translation elongation factor 2] + S-methyl-5'-thioadenosine + H(+) [RHEA:36783]
Member: diphthine methyl ester synthase (EC 2.1.1.314). Genes: Dph5 (ROSBEN_R08458, A0A7L0DA76)
  2-[(3S)-amino-3-carboxypropyl]-L-histidyl-[translation elongation factor 2] + 4 S-adenosyl-L-methionine = diphthine methyl ester-[translation elongation factor 2] + 4 S-adenosyl-L-homocysteine + 3 H(+) [RHEA:42652]
Other members. Genes: Dph2 (ROSBEN_R10671, A0A7L0CW67)
